Organism: Neobacillus thermocopriae. Proteins placed by automatic annotation (unreviewed entries).

Member: 6-carboxytetrahydropterin synthase (EC 4.1.2.50). Genes: queD (G4Z05_15245, A0A6B3TU30)
  7,8-dihydroneopterin 3'-triphosphate + H2O = 6-carboxy-5,6,7,8-tetrahydropterin + triphosphate + acetaldehyde + 2 H(+) [RHEA:27966]
Member: 7-carboxy-7-deazaguanine synthase (EC 4.3.99.3). Genes: queE (G4Z05_15240, A0A6B3TW61)
  6-carboxy-5,6,7,8-tetrahydropterin + H(+) = 7-carboxy-7-carbaguanine + NH4(+) [RHEA:27974]
Member: 7-cyano-7-deazaguanine synthase (EC 6.3.4.20). Genes: queC (G4Z05_15250, A0A6B3TTN8)
  7-carboxy-7-carbaguanine + NH4(+) + 2 ATP = 7-cyano-7-carbaguanine + 2 AMP + 2 diphosphate + 2 H(+) [RHEA:27982]

Pathway: 7-cyano-7-deazaguanine biosynthesis (purine metabolism) in Neobacillus thermocopriae.
